IMP biosynthesis via salvage pathway in Dissulfuribacter thermophilus

Class: Purine metabolism. Proteins placed by automatic annotation (unreviewed entries).

Sub-pathway: IMP from hypoxanthine
Step 1 of 1: hypoxanthine phosphoribosyltransferase (EC 2.4.2.8). Genes: DBT_0929 (A0A1B9F6K4)
  GMP + diphosphate = guanine + 5-phospho-alpha-D-ribose 1-diphosphate [RHEA:25424]
  IMP + diphosphate = hypoxanthine + 5-phospho-alpha-D-ribose 1-diphosphate [RHEA:17973]
